Organism: Neomonachus schauinslandi. Proteins placed by automatic annotation (unreviewed entries).

Sub-pathway: GDP-L-fucose from GDP-alpha-D-mannose
Step 1 of 2: GDP-mannose 4,6-dehydratase (EC 4.2.1.47). Genes: GMDS (A0A8M1MHB3)
  GDP-alpha-D-mannose = GDP-4-dehydro-alpha-D-rhamnose + H2O [RHEA:23820]
Step 2 of 2: GDP-L-fucose synthase (EC 1.1.1.271). Genes: GFUS (A0A2Y9H2J2)
  GDP-beta-L-fucose + NADP(+) = GDP-4-dehydro-alpha-D-rhamnose + NADPH + H(+) [RHEA:18885]

Pathway: GDP-L-fucose biosynthesis via de novo pathway (nucleotide-sugar biosynthesis) in Neomonachus schauinslandi.
